# Tryptophan metabolism - Mycolicibacterium fallax
KEGG pathway mfx00380
Organism: Mycolicibacterium fallax (Prokaryotes > Bacteria > Actinomycetota > Mycolicibacterium)
Derived from the reference map by orthology, which does not show that the pathway is active here.
Class: Metabolism > Amino acid metabolism

[Reactions]
* 3-Hydroxyanthranilate => Cinnavalininate. 2 3-Hydroxyanthranilate + 4 Oxygen <=> Cinnavalininate + 2 Superoxide + 2 Hydrogen peroxide + 2 H+ (R02670, EC 1.11.1.21, 1.11.1.6). Catalysed by catalase: MFAL_15380; catalase-peroxidase: katG1 (MFAL_08890).
* Indole-3-acetaldehyde => Indole-3-acetate. Indole-3-acetaldehyde + NAD+ + H2O <=> Indole-3-acetate + NADH + H+ (R02678, EC 1.2.1.3). Catalysed by aldehyde dehydrogenase (NAD+): MFAL_01100, MFAL_01200, MFAL_17290, MFAL_20500, MFAL_24680, MFAL_25510, MFAL_34280, MFAL_34820.
* (Indol-3-yl)acetamide => Indole-3-acetate. (Indol-3-yl)acetamide + H2O <=> Indole-3-acetate + Ammonia (R03096, EC 3.5.1.4). Catalysed by amidase: amiC (MFAL_02820), amiA2 (MFAL_14340), amiB2 (MFAL_39350).
* 3-Hydroxykynurenamine => 4,8-Dihydroxyquinoline. 3-Hydroxykynurenamine + Oxygen <=> 4,8-Dihydroxyquinoline + Ammonia + Hydrogen peroxide (R04907, EC 1.4.3.4). Catalysed by monoamine oxidase: aofH (MFAL_17360), MFAL_26670, MFAL_33090.
* 2-Oxoadipate => Glutaryl-CoA. 2-Oxoadipate + CoA + NAD+ <=> Glutaryl-CoA + CO2 + NADH + H+ (R01933, EC 1.2.1.-). Catalysed by dihydrolipoyl dehydrogenase: lpdA_1 (MFAL_22700), lpdA_2 (MFAL_31720).
* Glutaryl-CoA => Crotonoyl-CoA. Glutaryl-CoA + Electron-transferring flavoprotein <=> Crotonoyl-CoA + Reduced electron-transferring flavoprotein + CO2 (R02488, EC 1.3.8.6). Catalysed by glutaryl-CoA dehydrogenase: MFAL_28740.
* Crotonoyl-CoA => (S)-3-Hydroxybutanoyl-CoA. (S)-3-Hydroxybutanoyl-CoA <=> Crotonoyl-CoA + H2O (R03026, EC 4.2.1.17). Catalysed by enoyl-CoA hydratase: MFAL_06460, MFAL_15480, echA17 (MFAL_15970), MFAL_37560; 3-hydroxyacyl-CoA dehydrogenase / enoyl-CoA hydratase / 3-hydroxybutyryl-CoA epimerase: MFAL_35840.
* (S)-3-Hydroxybutanoyl-CoA => Acetoacetyl-CoA. (S)-3-Hydroxybutanoyl-CoA + NAD+ <=> Acetoacetyl-CoA + NADH + H+ (R01975, EC 1.1.1.35). Catalysed by 3-hydroxyacyl-CoA dehydrogenase / enoyl-CoA hydratase / 3-hydroxybutyryl-CoA epimerase: MFAL_35840.
* Acetoacetyl-CoA => Acetyl-CoA. 2 Acetyl-CoA <=> CoA + Acetoacetyl-CoA (R00238, EC 2.3.1.9). Catalysed by acetyl-CoA C-acetyltransferase: MFAL_00430, MFAL_08480, fadA2 (MFAL_24550), MFAL_24710, MFAL_30300, MFAL_33710, MFAL_34580, MFAL_35830, MFAL_36520, MFAL_37590.
* 5-Hydroxykynurenamine => 4,6-Dihydroxyquinoline. 5-Hydroxykynurenamine + H2O + Oxygen <=> 4,6-Dihydroxyquinoline + Ammonia + Hydrogen peroxide + H2O (R04908, EC 1.4.3.4). Catalysed by monoamine oxidase: aofH, MFAL_26670, MFAL_33090.
* Serotonin => 5-Hydroxyindoleacetaldehyde. Serotonin + H2O + Oxygen <=> 5-Hydroxyindoleacetaldehyde + Ammonia + Hydrogen peroxide (R02908, EC 1.4.3.4). Catalysed by monoamine oxidase: aofH, MFAL_26670, MFAL_33090.
* 5-Hydroxyindoleacetaldehyde => 5-Hydroxyindoleacetate. 5-Hydroxyindoleacetaldehyde + NAD+ + H2O <=> 5-Hydroxyindoleacetate + H+ + NADH (R04903, EC 1.2.1.3). Catalysed by aldehyde dehydrogenase (NAD+): MFAL_01100, MFAL_01200, MFAL_17290, MFAL_20500, MFAL_24680, MFAL_25510, MFAL_34280, MFAL_34820.
* Melatonin => 6-Hydroxymelatonin. Melatonin + [Reduced NADPH---hemoprotein reductase] + Oxygen <=> 6-Hydroxymelatonin + [Oxidized NADPH---hemoprotein reductase] + H2O (R03629, EC 1.14.14.1). Catalysed by cytochrome P450 / NADPH-cytochrome P450 reductase: MFAL_17760.
* Tryptamine => Indole-3-acetaldehyde. Tryptamine + H2O + Oxygen <=> Indole-3-acetaldehyde + Ammonia + Hydrogen peroxide (R02173, EC 1.4.3.4). Catalysed by monoamine oxidase: aofH, MFAL_26670, MFAL_33090.
